EMBL GEMs Nocardia transvalensis NBRC 15921: Inorganic Ion Transport and Metabolism
Organism: Nocardia transvalensis NBRC 15921
30 reactions and 22 genes.
The model file names no subsystems; reactions are grouped by the subsystem or pathway that their identifiers have in BiGG, VMH, KEGG or MetaCyc, so a group may be only a fragment of its pathway.

1. Calcium / sodium antiporter (1:1)
   Calcium [cytosol] + Sodium [periplasm] ⇌ Sodium [cytosol] + Calcium [periplasm]

2. Glycosyl transferase
   Enterochelin + UDPglucose → H+ + UDP + Enterobactin monoglycosylated  (cytosol)
   Genes: WP_040750363.1

3. Glycosyl transferase
   UDPglucose + Enterobactin monoglycosylated → H+ + UDP + Salmochelin-S4  (cytosol)
   Genes: WP_040750363.1

4. FMNH2-dependent monooxygenase, EC 1.14.14.5
   Reduced FMN + Isethionic acid + O2 → FMN + Glycolaldehyde + H+ + H2O + Sulfite  (cytosol)
   Genes: WP_040744748.1

5. FMNH2-dependent monooxygenase (methanesulfonate), EC 1.14.14.5
   Reduced FMN + Methanesulfonate + O2 → Formaldehyde + FMN + H+ + H2O + Sulfite  (cytosol)
   Genes: WP_040744748.1

6. FMNH2-dependent monooxygenase (ethanesulfonate)
   Ethanesulfonate + Reduced FMN + O2 → Acetaldehyde + FMN + H+ + H2O + Sulfite  (cytosol)
   Genes: WP_040744748.1

7. FMNH2-dependent monooxygenase (butanesulfonate), EC 1.14.14.5
   Butanesulfonate + Reduced FMN + O2 → Butanal + FMN + H+ + H2O + Sulfite  (cytosol)
   Genes: WP_040744748.1

8. FMNH2-dependent monooxygenase (sulfoacetate)
   Reduced FMN + O2 + Sulfoacetate → FMN + Glyoxylate + H+ + H2O + Sulfite  (cytosol)
   Genes: WP_040744748.1

9. Iron (II) transport via ABC system (periplasm)
   ATP [cytosol] + H2O [cytosol] + Fe2+ [periplasm] → ADP [cytosol] + Fe2+ [cytosol] + H+ [cytosol] + Phosphate [cytosol]
   Genes: WP_063709831.1

10. Iron (II) transport in via proton symport (periplasm)
   Fe2+ [periplasm] + H+ [periplasm] → Fe2+ [cytosol] + H+ [cytosol]
   Genes: WP_040745642.1

11. Enterochelin transport (secretion periplasm)
   Enterochelin [periplasm] + H+ [periplasm] → H+ [cytosol] + Enterochelin [extracellular space]
   Genes: WP_040745386.1

12. Ferroxidase, EC 1.16.3.1
   4 Fe2+ + 4 H+ + O2 → 4 Fe3+ + 2 H2O  (periplasm)
   Genes: WP_040747799.1 or WP_040747884.1

13. Magnesium (Mg+2) ABC transporter (ubtake, periplasm), EC 3.6.3.2
   ATP [cytosol] + H2O [cytosol] + Magnesium [periplasm] → ADP [cytosol] + H+ [cytosol] + Magnesium [cytosol] + Phosphate [cytosol]
   Genes: WP_040748157.1 or WP_051163304.1 or WP_083905556.1

14. Manganese (Mn+2) transport out via proton antiport (periplasm)
   Mn2+ [cytosol] + H+ [periplasm] → H+ [cytosol] + Mn2+ [periplasm]
   Genes: WP_040749348.1

15. Molybdate transport via ABC system (periplasm), EC 3.6.3.29
   ATP [cytosol] + H2O [cytosol] + Molybdate [periplasm] → ADP [cytosol] + H+ [cytosol] + Molybdate [cytosol] + Phosphate [cytosol]
   Genes: WP_040749524.1 and WP_040749908.1

16. Sodium proton antiporter (H:NA is 2) (periplasm)
   Sodium [cytosol] + 2 H+ [periplasm] → 2 H+ [cytosol] + Sodium [periplasm]
   Genes: WP_040745011.1

17. Sodium transport out via proton antiport (cytoplasm to periplasm)
   Sodium [cytosol] + H+ [periplasm] → H+ [cytosol] + Sodium [periplasm]
   Genes: WP_040744101.1 or WP_040748156.1 or WP_040751719.1

18. Ammonia reversible transport (periplasm)
   Ammonium [periplasm] ⇌ Ammonium [cytosol]
   Genes: none (spontaneous)

19. Nickle (Ni+2) transport out via proton antiport (periplasm)
   Nickel [cytosol] + H+ [periplasm] → H+ [cytosol] + Nickel [periplasm]
   Genes: WP_040749348.1

20. O2 transport via diffusion (periplasm)
   O2 [periplasm] ⇌ O2 [cytosol]
   Genes: none (spontaneous)

21. Phosphate reversible transport via symport (periplasm)
   H+ [periplasm] + Phosphate [periplasm] ⇌ H+ [cytosol] + Phosphate [cytosol]

22. Salmochelin S4 transport secretion periplasm
   H+ [periplasm] + Salmochelin-S4 [periplasm] → H+ [cytosol] + Salmochelin-S4 [extracellular space]

23. Cobalt (Co+2) ABC transporter (periplasm)
   ATP [cytosol] + Co2+ [cytosol] + H2O [cytosol] → ADP [cytosol] + H+ [cytosol] + Phosphate [cytosol] + Co2+ [periplasm]
   Genes: WP_085995685.1

24. Cobalt II transport via ABC system periplasm I
   ATP [cytosol] + H2O [cytosol] + Co2+ [periplasm] → ADP [cytosol] + Co2+ [cytosol] + H+ [cytosol] + Phosphate [cytosol]

25. Cobalt (Co+2) transport out via proton antiport (periplasm)
   Co2+ [cytosol] + H+ [periplasm] → H+ [cytosol] + Co2+ [periplasm]
   Genes: WP_040749348.1

26. Cobalt transport in via permease (no H+)
   Co2+ [periplasm] → Co2+ [cytosol]

27. Potassium transport in via proton symport (periplasm)
   H+ [periplasm] + Potassium [periplasm] → H+ [cytosol] + Potassium [cytosol]
   Genes: WP_040749141.1 or WP_083905608.1

28. Potassium transport out via proton antiport (periplasm)
   Potassium [cytosol] + H+ [periplasm] → H+ [cytosol] + Potassium [periplasm]
   Genes: WP_040744101.1 or WP_040747986.1 or WP_040748156.1 or WP_051163540.1

29. Zinc (Zn+2) transport out via proton antiport (periplasm)
   Zinc [cytosol] + H+ [periplasm] → H+ [cytosol] + Zinc [periplasm]
   Genes: WP_040749348.1

30. Zinc transport in via permease (no H+)
   Zinc [periplasm] → Zinc [cytosol]

Genes: WP_085995685.1, WP_040749348.1, WP_040750363.1, WP_040744748.1, WP_063709831.1, WP_040745642.1, WP_040745386.1, WP_040747799.1, WP_040747884.1, WP_040749141.1, WP_083905608.1, WP_040744101.1, WP_040747986.1, WP_040748156.1, WP_051163540.1, WP_040748157.1, WP_051163304.1, WP_083905556.1, WP_040749524.1, WP_040749908.1, WP_040745011.1, WP_040751719.1